# Oxidative phosphorylation - Ruminiclostridium cellulolyticum
KEGG pathway cce00190
Organism: Ruminiclostridium cellulolyticum (Prokaryotes > Bacteria > Clostridia > Ruminiclostridium)
Genes are placed on KEGG's reference pathway by orthology. The organism may not use every step.
Class: Metabolism > Energy metabolism

## Reactions
- Ubiquinone + NADH + H+ => Ubiquinol + NAD+. Ubiquinone + NADH + H+ + 4 H+ <=> Ubiquinol + NAD+ + 4 H+ (R11945, EC 7.1.1.2). Catalysed by NADH-quinone oxidoreductase subunit E: Ccel_2305; NADH-quinone oxidoreductase subunit F: Ccel_2304; NADH-quinone oxidoreductase subunit G: Ccel_2303.

## Other genes on the map
- Ccel_1112: FAD-dependent pyridine nucleotide-disulphide oxidoreductase [K03885; EC 1.6.5.9]
- Ccel_0270: ATP synthase F1, alpha subunit [K02111; EC 7.1.2.2, 7.2.2.1]
- Ccel_0272: ATP synthase F1, beta subunit [K02112; EC 7.1.2.2, 7.2.2.1]
- Ccel_0271: ATP synthase F1, gamma subunit [K02115]
- Ccel_0269: ATP synthase F1, delta subunit [K02113]
- Ccel_0273: ATP synthase F1, epsilon subunit [K02114]
- Ccel_0266: ATP synthase F0, A subunit [K02108]
- Ccel_0268: ATP synthase F0, B subunit [K02109]
- Ccel_0267: ATP synthase F0, C subunit [K02110]
- Ccel_0248: DHHA2 domain protein [K15986; EC 3.6.1.1]
- Ccel_0012: HAD-superfamily hydrolase, subfamily IA, variant 1 [K06019; EC 3.6.1.1]

## Modules complete in this genome
- F-type ATPase, prokaryotes and chloroplasts (M00157)
